# Aspergillus oryzae RIB40 (Aspor1)

Carbohydrate-active enzymes of this genome, by CAZy family (JGI protein ids).
Taxonomy ID: 510516
Lineage: cellular organisms; Eukaryota; Opisthokonta; Fungi; Dikarya; Ascomycota; saccharomyceta; Pezizomycotina; leotiomyceta; Eurotiomycetes; Eurotiomycetidae; Eurotiales; Aspergillaceae; Aspergillus; Aspergillus subgen. Circumdati; Aspergillus oryzae
PMID: 22080559, 16372010
Glycoside Hydrolases (GH) in 317 proteins; GlycosylTransferases (GT) in 121 proteins; Polysaccharide Lyases (PL) in 26 proteins; Carbohydrate Esterases (CE) in 26 proteins; Auxiliary Activitys (AA) in 66 proteins; Carbohydrate-Binding Modules (CBM) in 44 proteins

GH1
  8638
  8147
  3137
GH2
  11836
  3924
  2535
  1380
  4099
  6026
  9822
GH3
  5810
  7184
  11246
  7781
  2275
  463
  3349
  302
  11329
  1174
  5586
  11988
  7269
  5704
  4011
  7146
  2523
  11240
  7756
  1738
  10123
  9479
  9652
GH5
  3862
  691
  6467
  2578
  3561
  11911
  5706
  1661
  837
  315
  10635
  5739
GH5+CBM1
  10597
GH6
  9466
GH7
  6491
  2347
  11745
GH10
  7228
  10986
  2221
  11072
GH11
  11228
  2134
  5605
  8107
GH12
  5606
  9687
  3485
  7835
GH13
  4893
  8250
  8307
  3999
  9151
  1004
  9641
  11238
  11027
  3751
  4000
  5669
GH13+GH133
  1260
GH13+GT5
  5244
  11925
  4001
GH15
  9912
  2984
GH15+CBM20
  11379
GH16
  4128
  5299
  8599
  2491
  1542
  5649
  3421
  8610
  1087
  6826
  879
  908
GH17
  1523
  145
  98
  9604
  8928
GH18
  1785
  3559
  1320
  3877
  1815
  6620
  3558
  3107
  4383
  6624
  3876
  3293
  6647
  8525
GH18+CBM18+GH18
  9125
GH18+CBM19
  9103
GH20
  4168
  1470
  7719
GH24
  11951
  5590
GH25
  4098
GH26
  10049
GH27
  4187
  1840
  3829
GH28
  6987
  4196
  11372
  5015
  4410
  826
  1964
  11607
  9945
  3159
  9929
  5470
  7098
  5589
  8074
  8681
  9372
  397
  1863
  2153
  9946
GH31
  3750
  7439
  6650
  1093
  2617
  7506
  4311
  1360
  1359
  5597
  9436
GH32
  8761
  7650
  7961
  11308
GH33
  1850
GH35
  6074
  2749
  6321
  8216
  7330
  4121
  2268
GH36
  4708
  10055
  11438
GH37
  179
GH38
  773
GH43
  4200
  7573
  8561
  11597
  5998
  1966
  1417
  7272
  4998
  9956
  2915
  899
  11993
  11121
  1965
GH43+CBM35
  11538
  5992
GH43+CBM91
  1615
  6835
  7229
GH47
  9323
  3119
  147
  3760
  2762
GH51
  8699
  8060
  5951
GH53
  2474
GH54+CBM42
  4052
GH55
  10311
  4381
  9178
GH62
  7230
  11275
GH63
  7872
GH65
  8129
GH67
  5582
GH71
  714
  8246
  4529
  9851
  1560
  8680
GH71+CBM24+CBM24
  2986
GH71+CBM24+CBM24+CBM24+CBM24
  8588
GH72
  6378
  7657
  4475
GH72+CBM43
  143
  2111
  11460
  2604
GH75
  8713
  8565
  8021
  10024
GH76
  1221
  11935
  11490
  11401
  6957
  5595
  1541
  7076
  11257
  3922
GH78
  3585
  3815
  2128
  8639
  398
  11539
  5747
  810
  10977
  8640
GH79
  10266
  7213
  5738
  11097
  5733
  11098
GH81
  3502
GH88
  9928
  7211
  1748
GH89
  11920
GH92
  11029
  8134
  909
  11605
  910
  1875
  911
  9554
GH93
  3586
  10124
  5780
GH95
  1584
  71
  1697
GH105
  2845
  8636
  2093
  2193
GH106
  9812
  8616
  8617
GH114
  748
GH115
  11984
  811
  8560
  2276
GH125
  6976
GH128
  5728
  2476
GH131
  10008
GH132
  1672
  6104
GH134
  9460
  6886
GH135
  8482
  11851
  746
  747
GH136
  1746
GH154
  2781
  1750
GHnc
  5367
  8618
  9813
  9898
  4859
  4303
  8995
  8304
GT1
  10075
  11585
  2129
  11586
  1616
  6071
  10424
  194
  8730
  1967
GT2
  5410
  9307
  855
  3219
  7481
  7834
  5508
  5767
  1526
  8619
  10382
  10874
  1723
  5409
  7356
  5778
  9976
GT3
  6806
GT4
  8475
  7160
  1185
  1178
  750
  3375
  11850
  10992
  2472
GT8
  131
  9240
  11365
  7495
GT15
  6781
  11624
  8366
GT20
  710
  6969
  709
  9268
  3063
  4983
GT21
  8809
GT22
  6111
  269
  4609
  548
GT24
  10440
GT31
  167
  3748
  11890
  8165
GT32
  5530
  4004
  1007
  11499
  1149
  8261
  11494
  7928
  11497
GT33
  11004
GT34
  3692
  6038
GT35
  6203
GT39
  9212
  4354
  6560
GT41
  1362
GT48
  144
GT50
  11837
GT57
  6982
  8952
GT58
  8353
GT59
  5225
GT62
  4857
  5880
  7292
GT66
  11288
GT69
  10108
  5206
  5988
  2648
GT71
  3318
  1839
  7908
  8453
  9685
GT76
  7358
  3650
GT90
  1684
  323
  11219
  3422
GTnc
  9153
  11891
  1722
  3893
  9129
  7072
  4112
  4603
  11439
  2313
  11847
  11091
  8919
  7556
  5791
  5792
PL1
  10026
  5796
  6080
  10564
  9829
  11992
  10953
  7043
  11942
  7713
  3819
  11590
PL3
  11418
  9408
  1619
PL4
  5819
  10298
  8559
  9899
PL7
  8712
PL9
  9721
PL20
  7550
  11653
PL26
  10171
  3163
PL27
  9733
CE1
  10625
  1205
CE4
  5095
  3774
CE5
  10557
  4008
  1998
  10100
  4103
CE8
  8957
  8542
  4013
  7099
  6324
CE9
  11325
CE12
  8644
  7508
  7024
  3795
CE16
  7718
  692
CEnc
  10470
  10132
  7216
AA1
  6660
  11502
  1082
  10633
  8048
  6622
  57
  7178
  1016
AA2
  11069
  4633
AA3
  2589
  11326
  7549
  8515
  1636
  11239
  6157
  4806
  11830
  11256
  2435
  1568
  3934
  2976
  8344
  3923
  6282
  760
  5638
  5675
  1186
  4347
  11255
  7536
  11277
  7656
  2177
  8967
  8556
  2740
  11164
  6053
  5991
AA4
  3463
AA6
  1322
AA7
  5594
AA8
  3967
AA8+AA3
  7056
AA9
  4749
  4102
  2234
  5772
  4194
  9997
AA9+CBM1
  11276
  1567
AA11
  6698
  11683
  8037
  4522
AA13
  7779
AA16
  10313
CBM1+GH5
  9461
CBM13
  4573
CBM14
  10195
CBM18+CBM18+GH18
  11160
CBM18+CE4+CBM18
  4270
CBM18+GH16
  8317
CBM21
  5529
CBM32+AA5
  10017
  2035
CBM43
  6827
CBM48
  7909
CBM48+GH13
  11608
CBM50
  8051
CBM50+CBM18+GH18
  11195
CBM50+CBM50
  3556
  11661
  1222
  11162
  8523
  151
CBM50+CBM50+CBM18+GH18
  5734
CBM63
  7374
CBM87+CE18
  749
CBMnc
  9864